Heparan sulfate biosynthesis in Nycticryphes semicollaris

Class: Glycan metabolism. Proteins placed by automatic annotation (unreviewed entries).

Member: [heparan sulfate]-glucosamine N-sulfotransferase (EC 2.8.2.8). Genes: Ndst1 (NYCSEM_R10735, A0A7L1H9S6)
  alpha-D-glucosaminyl-[heparan sulfate](n) + 3'-phosphoadenylyl sulfate = N-sulfo-alpha-D-glucosaminyl-[heparan sulfate](n) + adenosine 3',5'-bisphosphate + 2 H(+) [RHEA:21980]
Member: protein xylosyltransferase (EC 2.4.2.26). Genes: Xylt1 (NYCSEM_R01027, A0A7L1I391), Xylt2 (NYCSEM_R01646, A0A7L1I6L2)
  L-seryl-[protein] + UDP-alpha-D-xylose = 3-O-(beta-D-xylosyl)-L-seryl-[protein] + UDP + H(+) [RHEA:50192]
Other members. Genes: Ndst4 (NYCSEM_R12838, A0A7L1H5S7), Ndst2 (NYCSEM_R08429, A0A7L1HJ63)
